A KEGG organism pathway
Organism: Chelonus insularis (Eukaryotes > Animals > Insects > Hymenoptera)
Derived from the reference map by orthology, which does not show that the pathway is active here.

## Interactions and regulation (reference wiring, genes placed by orthology)
Key: -> activation, -| inhibition, => induced expression, =| repressed expression, --- binding, -+- dissociation, ..> indirect effect, -/- lost interaction, ... state change.
Nfs1 -> Uba4
Urm1 -> Uba4
Mocs2B --- Uba4

## Genes
Nfs1 (118072249): cysteine desulfurase, mitochondrial [K04487; EC 2.8.1.7]
Urm1 (118066171): ubiquitin-related modifier 1 [K12161]
Uba4 (118070220): adenylyltransferase and sulfurtransferase MOCS3 [K11996; EC 2.7.7.80, 2.8.1.11]
Ctu1 (118073769): cytoplasmic tRNA 2-thiolation protein 1 [K14168; EC 2.7.7.-]
Mocs2B (118068021): molybdopterin synthase catalytic subunit isoform X1 [K03635; EC 2.8.1.12]

This pathway is Sulfur relay system - Chelonus insularis.
KEGG pathway cins04122
Class: Genetic Information Processing > Folding, sorting and degradation
